Pathway: Citrate cycle (TCA cycle) - Verticillium dahliae
KEGG pathway vda00020
Organism: Verticillium dahliae (Eukaryotes > Fungi > Ascomycetes > Sordariomycetes)
Derived from the reference map by orthology, which does not show that the pathway is active here.
Class: Metabolism > Carbohydrate metabolism

[Citrate cycle (TCA cycle, Krebs cycle) (module M00009, complete in this genome)]
(1) Acetyl-CoA + Oxaloacetate <=> Citrate. Citrate + CoA <=> Acetyl-CoA + H2O + Oxaloacetate (R00351, EC 2.3.3.1, 2.3.3.5). Catalysed by citrate synthase: VDAG_03946; 2-methylcitrate synthase: VDAG_02769.
(2) Citrate <=> Isocitrate. Citrate <=> cis-Aconitate + H2O (R01325, EC 4.2.1.3). Catalysed by aconitate hydratase: VDAG_02332. Then: Isocitrate <=> cis-Aconitate + H2O (R01900, EC 4.2.1.3). Catalysed by aconitate hydratase: VDAG_02332. Alternatively: Citrate <=> Isocitrate (R01324, EC 4.2.1.3). Catalysed by aconitate hydratase: VDAG_02332.
(3) Isocitrate => 2-Oxoglutarate. Isocitrate + NADP+ <=> Oxalosuccinate + NADPH + H+ (R01899, EC 1.1.1.42). Catalysed by isocitrate dehydrogenase: VDAG_00099. Then: Oxalosuccinate <=> 2-Oxoglutarate + CO2 (R00268, EC 1.1.1.42). Catalysed by isocitrate dehydrogenase: VDAG_00099. Alternatively: Isocitrate + NADP+ <=> 2-Oxoglutarate + CO2 + NADPH + H+ (R00267, EC 1.1.1.42). Catalysed by isocitrate dehydrogenase: VDAG_00099. Alternatively: Isocitrate + NAD+ <=> 2-Oxoglutarate + CO2 + NADH + H+ (R00709, EC 1.1.1.41). Catalysed by isocitrate dehydrogenase (NAD+): VDAG_00455, VDAG_02872.
(4) 2-Oxoglutarate + Enzyme N6-(lipoyl)lysine => [Dihydrolipoyllysine-residue succinyltransferase] S-succinyldihydrolipoyllysine. 2-Oxoglutarate + Thiamin diphosphate <=> 3-Carboxy-1-hydroxypropyl-ThPP + CO2 (R00621, EC 1.2.4.2). Catalysed by 2-oxoglutarate dehydrogenase E1 component: VDAG_10018. Then: 3-Carboxy-1-hydroxypropyl-ThPP + Enzyme N6-(lipoyl)lysine <=> [Dihydrolipoyllysine-residue succinyltransferase] S-succinyldihydrolipoyllysine + Thiamin diphosphate (R03316, EC 1.2.4.2). Catalysed by 2-oxoglutarate dehydrogenase E1 component: VDAG_10018. Alternatively: 2-Oxoglutarate + Enzyme N6-(lipoyl)lysine <=> [Dihydrolipoyllysine-residue succinyltransferase] S-succinyldihydrolipoyllysine + CO2 (R01700, EC 1.2.4.2). Catalysed by 2-oxoglutarate dehydrogenase E1 component: VDAG_10018.
(5) [Dihydrolipoyllysine-residue succinyltransferase] S-succinyldihydrolipoyllysine <=> Succinyl-CoA + Enzyme N6-(dihydrolipoyl)lysine. Succinyl-CoA + Enzyme N6-(dihydrolipoyl)lysine <=> CoA + [Dihydrolipoyllysine-residue succinyltransferase] S-succinyldihydrolipoyllysine (R02570, EC 2.3.1.61). Catalysed by 2-oxoglutarate dehydrogenase E2 component (dihydrolipoamide succinyltransferase): VDAG_08861.
(6) Enzyme N6-(dihydrolipoyl)lysine <=> Enzyme N6-(lipoyl)lysine. Enzyme N6-(dihydrolipoyl)lysine + NAD+ <=> Enzyme N6-(lipoyl)lysine + NADH + H+ (R07618, EC 1.8.1.4). Catalysed by dihydrolipoyl dehydrogenase: VDAG_09433.
(7) Succinyl-CoA <=> Succinate. GTP + Succinate + CoA <=> GDP + Orthophosphate + Succinyl-CoA (R00432, EC 6.2.1.4). Catalysed by succinyl-CoA synthetase alpha subunit: VDAG_04750; succinyl-CoA synthetase beta subunit: VDAG_07511. Alternatively: ITP + Succinate + CoA <=> IDP + Orthophosphate + Succinyl-CoA (R00727, EC 6.2.1.4). Catalysed by succinyl-CoA synthetase alpha subunit: VDAG_04750; succinyl-CoA synthetase beta subunit: VDAG_07511.
(8) Succinate <=> Fumarate. Quinone + Succinate <=> Hydroquinone + Fumarate (R02164, EC 1.3.5.1). Catalysed by succinate dehydrogenase (ubiquinone) flavoprotein subunit: VDAG_04207; succinate dehydrogenase (ubiquinone) iron-sulfur subunit: VDAG_04438; succinate dehydrogenase (ubiquinone) cytochrome b560 subunit: VDAG_09314; succinate dehydrogenase (ubiquinone) membrane anchor subunit: VDAG_00917.
(9) Fumarate <=> (S)-Malate. (S)-Malate <=> Fumarate + H2O (R01082, EC 4.2.1.2). Catalysed by fumarate hydratase, class II: VDAG_02742.
(10) (S)-Malate <=> Oxaloacetate. (S)-Malate + NAD+ <=> Oxaloacetate + NADH + H+ (R00342, EC 1.1.1.37). Catalysed by malate dehydrogenase: VDAG_06317, VDAG_08259.

[Pyruvate oxidation, pyruvate => acetyl-CoA (module M00307, complete in this genome)]
(1) Pyruvate + Thiamin diphosphate => 2-(alpha-Hydroxyethyl)thiamine diphosphate. Pyruvate + Thiamin diphosphate <=> 2-(alpha-Hydroxyethyl)thiamine diphosphate + CO2 (R00014, EC 1.2.4.1). Catalysed by pyruvate dehydrogenase E1 component subunit alpha: VDAG_06356; pyruvate dehydrogenase E1 component subunit beta: VDAG_01642.
(2) 2-(alpha-Hydroxyethyl)thiamine diphosphate + Enzyme N6-(lipoyl)lysine <=> [Dihydrolipoyllysine-residue acetyltransferase] S-acetyldihydrolipoyllysine + Thiamin diphosphate (R03270, EC 1.2.4.1). Catalysed by pyruvate dehydrogenase E1 component subunit alpha: VDAG_06356; pyruvate dehydrogenase E1 component subunit beta: VDAG_01642.
(3) [Dihydrolipoyllysine-residue acetyltransferase] S-acetyldihydrolipoyllysine <=> Acetyl-CoA + Enzyme N6-(dihydrolipoyl)lysine. Acetyl-CoA + Enzyme N6-(dihydrolipoyl)lysine <=> CoA + [Dihydrolipoyllysine-residue acetyltransferase] S-acetyldihydrolipoyllysine (R02569, EC 2.3.1.12). Catalysed by pyruvate dehydrogenase E2 component (dihydrolipoyllysine-residue acetyltransferase): VDAG_08164.
  Alternative to steps 1-3: Pyruvate => Acetyl-CoA. Pyruvate + CoA + NAD+ <=> Acetyl-CoA + CO2 + NADH + H+ (R00209, EC 1.2.1.104). Catalysed by pyruvate dehydrogenase E1 component subunit alpha: VDAG_06356; pyruvate dehydrogenase E1 component subunit beta: VDAG_01642; dihydrolipoyl dehydrogenase: VDAG_09433; pyruvate dehydrogenase E2 component (dihydrolipoyllysine-residue acetyltransferase): VDAG_08164.
(4) Enzyme N6-(dihydrolipoyl)lysine <=> Enzyme N6-(lipoyl)lysine. Reaction R07618 (VDAG_09433), as in step 6 of module M00009.

[Further reactions]
  Acetyl-CoA + Oxaloacetate <=> Citrate. ATP + Citrate + CoA <=> ADP + Orthophosphate + Acetyl-CoA + Oxaloacetate (R00352, EC 2.3.3.8). Catalysed by ATP citrate (pro-S)-lyase: VDAG_06972, VDAG_06973.
  Oxaloacetate => Phosphoenolpyruvate. ATP + Oxaloacetate <=> ADP + Phosphoenolpyruvate + CO2 (R00341, EC 4.1.1.49). Catalysed by phosphoenolpyruvate carboxykinase (ATP): VDAG_07446.
  Pyruvate => Oxaloacetate. ATP + Pyruvate + HCO3- <=> ADP + Orthophosphate + Oxaloacetate (R00344, EC 6.4.1.1). Catalysed by pyruvate carboxylase: VDAG_10351.

[Modules complete in this genome]
  Citrate cycle, first carbon oxidation, oxaloacetate => 2-oxoglutarate (M00010)
  Citrate cycle, second carbon oxidation, 2-oxoglutarate => oxaloacetate (M00011)
  Gluconeogenesis, oxaloacetate => fructose-6P (M00003)
  Citrate cycle (TCA cycle, Krebs cycle) (M00009)
  Pyruvate oxidation, pyruvate => acetyl-CoA (M00307)
